Organism: Actinidia rufa. Proteins placed by automatic annotation (unreviewed entries).

Member: UDP-N-acetylmuramate dehydrogenase (EC 1.3.1.98). Genes: Acr_27g0006880 (A0A7J0H7C7)
  UDP-N-acetyl-alpha-D-muramate + NADP(+) = UDP-N-acetyl-3-O-(1-carboxyvinyl)-alpha-D-glucosamine + NADPH + H(+) [RHEA:12248]

Pathway: peptidoglycan biosynthesis (cell wall biogenesis) in Actinidia rufa.
